Organism: Lupinus albus
Source: MapMan bin assignment (PLAZA 5.0)

Genes assigned to this bin (6):
Lalb_Chr15g0079961, Lalb_Chr19g0135281, Lalb_Chr18g0048621, Lalb_Chr01g0005231, Lalb_Chr03g0029421, Lalb_Chr03g0029411

MapMan bin: Phytohormone action > signalling peptides > CRP (cysteine-rich-peptide) category > RALF/RALFL-peptide activity > receptor CrRLK1L chaperone (LLG)
Identifier: 11.10.2.4.3
Parent bin: Phytohormone action > signalling peptides > CRP (cysteine-rich-peptide) category > RALF/RALFL-peptide activity
